Steroid degradation - Streptomyces glaucescens
KEGG pathway sgu00984
Organism: Streptomyces glaucescens (Prokaryotes > Bacteria > Actinomycetota > Streptomyces)
Derived from the reference map by orthology, which does not show that the pathway is active here.
Class: Metabolism > Xenobiotics biodegradation and metabolism

## Reactions
- Cholesterol => Cholest-4-en-3-one. Cholesterol + Oxygen <=> Cholest-4-en-3-one + Hydrogen peroxide (R01459, EC 1.1.3.6). Catalysed by cholesterol oxidase: choD (SGLAU_20550), SGLAU_32275.
- 3-Hydroxy-9,10-secoandrosta-1,3,5(10)-triene-9,17-dione => 3,4-Dihydroxy-9,10-secoandrosta-1,3,5(10)-triene-9,17-dione. 3-Hydroxy-9,10-secoandrosta-1,3,5(10)-triene-9,17-dione + Reduced FMN + Oxygen <=> 3,4-Dihydroxy-9,10-secoandrosta-1,3,5(10)-triene-9,17-dione + FMN + H2O (R09819, EC 1.14.14.12). Catalysed by 3-hydroxy-9,10-secoandrosta-1,3,5(10)-triene-9,17-dione monooxygenase reductase component: SGLAU_28995.
